Organism: Sulfurifustis variabilis. Proteins placed by automatic annotation (unreviewed entries).

Sub-pathway: L-tryptophan from chorismate
Step 1 of 5: anthranilate synthase (EC 4.1.3.27). Genes: trpE (SVA_3424, A0A1C7AFA5)
  chorismate + L-glutamine = anthranilate + pyruvate + L-glutamate + H(+) [RHEA:21732]
Step 2 of 5: anthranilate phosphoribosyltransferase (EC 2.4.2.18). Genes: trpD (SVA_3422, A0A1C7AFA4)
  N-(5-phospho-beta-D-ribosyl)anthranilate + diphosphate = 5-phospho-alpha-D-ribose 1-diphosphate + anthranilate [RHEA:11768]
Step 3 of 5: phosphoribosylanthranilate isomerase (EC 5.3.1.24). Genes: trpF (SVA_0718, A0A1B4VD34)
  N-(5-phospho-beta-D-ribosyl)anthranilate = 1-(2-carboxyphenylamino)-1-deoxy-D-ribulose 5-phosphate [RHEA:21540]
Step 4 of 5: indole-3-glycerol-phosphate synthase (EC 4.1.1.48). Genes: trpC (SVA_3421, A0A1B4VGJ8)
  1-(2-carboxyphenylamino)-1-deoxy-D-ribulose 5-phosphate + H(+) = (1S,2R)-1-C-(indol-3-yl)glycerol 3-phosphate + CO2 + H2O [RHEA:23476]
Step 5 of 5: tryptophan synthase (EC 4.2.1.20). Genes: trpB (SVA_0283, A0A1B4V0W3), trpB (SVA_0719, A0A1B4V1C7), trpA (SVA_0720, A0A1B4V1D9)
  (1S,2R)-1-C-(indol-3-yl)glycerol 3-phosphate + L-serine = D-glyceraldehyde 3-phosphate + L-tryptophan + H2O [RHEA:10532]

Pathway: L-tryptophan biosynthesis (amino-acid biosynthesis) in Sulfurifustis variabilis.
